L-homocysteine biosynthesis in Rhizopus delemar RA 99-880

Class: Amino-acid biosynthesis. Proteins placed by automatic annotation (unreviewed entries).

Sub-pathway: L-homocysteine from S-adenosyl-L-homocysteine
Step 1 of 1: adenosylhomocysteinase (EC 3.13.2.1). Genes: RO3G_07184 (I1C1Z9)
  S-adenosyl-L-homocysteine + H2O = L-homocysteine + adenosine [RHEA:21708]
